Protein sumoylation in Aphidius gifuensis

Class: Protein modification. Proteins placed by automatic annotation (unreviewed entries).

Other members. Genes: HCN44_001260 (A0A834XNC6), HCN44_008076 (A0A835CML8), HCN44_007895 (A0A835CRJ8)
